Organism: Shimwellia blattae DSM 4481 NBRC 105725, genome GCF_000262305.1 (Gammaproteobacteria); 13 of 18 orthologous groups of one pathway present.

- GlpA, Glycerol-3-phosphate dehydrogenase (COG0578; EC 1.1.5.3): EBL_RS01000 (WP_014715729.1, 502 aa), EBL_RS06215 (WP_002439809.1, 544 aa)
- GpsA, Glycerol-3-phosphate dehydrogenase (COG0240; EC 1.1.1.94): EBL_RS18815 (WP_002442627.1, 339 aa)
- DAK1, Dihydroxyacetone kinase (COG2376; EC 2.7.1.29;EC 2.7.1.121): EBL_RS14635 (WP_002442863.1, 356 aa), EBL_RS14640 (WP_002442861.1, 210 aa), EBL_RS14650 (WP_002442857.1, 549 aa)
- GldA, Glycerol dehydrogenase (COG0371; EC 1.1.1.6): EBL_RS14630 (WP_002442865.1, 365 aa)
- Idi, Isopentenyldiphosphate isomerase (COG1443; EC 5.3.3.2): EBL_RS02295 (WP_002441869.1, 195 aa), EBL_RS05970 (WP_002439735.1, 186 aa)
- LldD, Isopentenyl-diphosphate delta-isomerase (COG1304; EC 5.3.3.2): EBL_RS13280 (WP_002439137.1, 380 aa)
- Dxr, 1-deoxy-D-xylulose 5-phosphate reductoisomerase (COG0743; EC 1.1.1.267): EBL_RS15435 (WP_002441105.1, 399 aa)
- IspA, Geranylgeranyl pyrophosphate synthase (COG0142; EC 2.5.1.10): EBL_RS01885 (WP_002442025.1, 323 aa), EBL_RS14035 (WP_002444693.1, 300 aa)
- IspD, 2-C-methyl-D-erythritol 4-phosphate cytidylyltransferase (COG1211; EC 2.7.7.60): EBL_RS04145 (WP_002442459.1, 231 aa)
- IspE, 4-diphosphocytidyl-2-C-methyl-D-erythritol 2-phosphate synthase (COG1947; EC 2.7.1.148): EBL_RS09040 (WP_002441039.1, 289 aa)
- IspF, 2-C-methyl-D-erythritol 2,4-cyclodiphosphate synthase (COG0245; EC 4.6.1.12): EBL_RS04150 (WP_002442462.1, 159 aa)
- IspG, 4-hydroxy-3-methylbut-2-enyl diphosphate synthase IspG/GcpE (COG0821; EC 1.17.7.1;EC 1.17.7.3): EBL_RS04975 (WP_002441341.1, 372 aa)
- IspH, 4-Hydroxy-3-methylbut-2-enyl diphosphate reductase IspH (COG0761; EC 1.17.7.4): EBL_RS16115 (WP_002464159.1, 316 aa)
Not found in this genome: PksG (COG3425), HMG1 (COG1257), ERG12 (COG1577), ERG8 (COG3890), MVD1 (COG3407)

Pathway or system: Isoprenoid biosynthesis.
